Organism: Triticum aestivum
Source: MapMan bin assignment (PLAZA 5.0)

Genes assigned to this bin (6):
LOC123047059, LOC123104806, LOC123113089, LOC123122609, LOC123054883, LOC123190722

MapMan bin: Cell wall organisation > lignin > monolignol biosynthesis > Cyt-P450 hydroxylase electron supply > NADPH:cytochrome P450 reductase (CPR)
Identifier: 21.6.1.10.1
Parent bin: Cell wall organisation > lignin > monolignol biosynthesis > Cyt-P450 hydroxylase electron supply
